DNA replication in Kineococcus aurantiacus

Class: Genetic information processing. Proteins placed by automatic annotation (unreviewed entries).

Member: ribonucleoside-diphosphate reductase (EC 1.17.4.1). Genes: BJ968_001307 (A0A7Y9ATH7), BJ968_001308 (A0A7Y9ATN6)
  a 2'-deoxyribonucleoside 5'-diphosphate + [thioredoxin]-disulfide + H2O = a ribonucleoside 5'-diphosphate + [thioredoxin]-dithiol [RHEA:23252]
